# Protein biosynthesis > organelle machinery > plastidial ribosome > small ribosomal subunit proteome > component psRPS20

Organism: Lactuca sativa
Source: MapMan bin assignment (PLAZA 5.0)

Genes assigned to this bin (1):
- Lsat_1_v5_gn_5_128220

Identifier: 17.7.2.2.20
Parent bin: Protein biosynthesis > organelle machinery > plastidial ribosome > small ribosomal subunit proteome
